7,8-dihydroneopterin triphosphate biosynthesis in Flavobacterium faecale

Class: Cofactor biosynthesis. Proteins placed by automatic annotation (unreviewed entries).

Sub-pathway: 7,8-dihydroneopterin triphosphate from GTP
Step 1 of 1: GTP cyclohydrolase I (EC 3.5.4.16). Genes: folE (FFWV33_03730, A0A2S1LAE4), folE (FFWV33_11615, A0A2S1LEA9)
  GTP + H2O = 7,8-dihydroneopterin 3'-triphosphate + formate + H(+) [RHEA:17473]
